L-histidine biosynthesis in Skermanella aerolata

Class: Amino-acid biosynthesis. Proteins placed by automatic annotation (unreviewed entries).

Sub-pathway: L-histidine from 5-phospho-alpha-D-ribose 1-diphosphate
Step 1 of 9: ATP phosphoribosyltransferase (EC 2.4.2.17). Genes: hisG (SAE02_37060, A0A512DSV2)
  1-(5-phospho-beta-D-ribosyl)-ATP + diphosphate = 5-phospho-alpha-D-ribose 1-diphosphate + ATP [RHEA:18473]
Step 2 of 9: phosphoribosyl-ATP diphosphatase (EC 3.6.1.31). Genes: hisE (SAE02_23580, A0A512DPZ3)
  1-(5-phospho-beta-D-ribosyl)-ATP + H2O = 1-(5-phospho-beta-D-ribosyl)-5'-AMP + diphosphate + H(+) [RHEA:22828]
Step 3 of 9: phosphoribosyl-AMP cyclohydrolase (EC 3.5.4.19); phosphoribosyl-ATP diphosphatase (EC 3.6.1.31). Genes: hisI (SAE02_08790, A0A512DJT6)
  1-(5-phospho-beta-D-ribosyl)-5'-AMP + H2O = 1-(5-phospho-beta-D-ribosyl)-5-[(5-phospho-beta-D-ribosylamino)methylideneamino]imidazole-4-carboxamide [RHEA:20049]
  1-(5-phospho-beta-D-ribosyl)-ATP + H2O = 1-(5-phospho-beta-D-ribosyl)-5'-AMP + diphosphate + H(+) [RHEA:22828]
Step 4 of 9: 1-(5-phosphoribosyl)-5-[(5-phosphoribosylamino)methylideneamino]imidazole-4-carboxamide isomerase (EC 5.3.1.16). Genes: hisA (SAE02_23560, A0A512DP23)
  1-(5-phospho-beta-D-ribosyl)-5-[(5-phospho-beta-D-ribosylamino)methylideneamino]imidazole-4-carboxamide = 5-[(5-phospho-1-deoxy-D-ribulos-1-ylimino)methylamino]-1-(5-phospho-beta-D-ribosyl)imidazole-4-carboxamide [RHEA:15469]
Step 5 of 9: imidazole glycerol-phosphate synthase (EC 4.3.2.10). Genes: hisF (SAE02_23570, A0A512DP10)
  5-[(5-phospho-1-deoxy-D-ribulos-1-ylimino)methylamino]-1-(5-phospho-beta-D-ribosyl)imidazole-4-carboxamide + L-glutamine = D-erythro-1-(imidazol-4-yl)glycerol 3-phosphate + 5-amino-1-(5-phospho-beta-D-ribosyl)imidazole-4-carboxamide + L-glutamate + H(+) [RHEA:24793]
Step 5 of 9: imidazole glycerol-phosphate synthase (EC 4.3.2.10); glutaminase (EC 3.5.1.2). Genes: hisH (SAE02_23540, A0A512DP20)
  5-[(5-phospho-1-deoxy-D-ribulos-1-ylimino)methylamino]-1-(5-phospho-beta-D-ribosyl)imidazole-4-carboxamide + L-glutamine = D-erythro-1-(imidazol-4-yl)glycerol 3-phosphate + 5-amino-1-(5-phospho-beta-D-ribosyl)imidazole-4-carboxamide + L-glutamate + H(+) [RHEA:24793]
  L-glutamine + H2O = L-glutamate + NH4(+) [RHEA:15889]
Step 6 of 9: imidazoleglycerol-phosphate dehydratase (EC 4.2.1.19). Genes: hisB (SAE02_23530, A0A512DNY6)
  D-erythro-1-(imidazol-4-yl)glycerol 3-phosphate = 3-(imidazol-4-yl)-2-oxopropyl phosphate + H2O [RHEA:11040]
Step 7 of 9: histidinol-phosphate transaminase (EC 2.6.1.9). Genes: hisC_1 (SAE02_00020, A0A512DH94), hisC_2 (SAE02_30370, A0A512DQZ3)
  L-histidinol phosphate + 2-oxoglutarate = 3-(imidazol-4-yl)-2-oxopropyl phosphate + L-glutamate [RHEA:23744]
Step 8 of 9: histidinol-phosphatase (EC 3.1.3.15). Genes: SAE02_55100 (A0A512DY08)
  L-histidinol phosphate + H2O = L-histidinol + phosphate [RHEA:14465]
Step 9 of 9: histidinol dehydrogenase (EC 1.1.1.23). Genes: hisD (SAE02_37070, A0A512DSV3)
  L-histidinol + 2 NAD(+) + H2O = L-histidine + 2 NADH + 3 H(+) [RHEA:20641]

Not placed at a step:
Other members. Genes: hisZ (SAE02_44420, A0A512DUZ8)
